Organism: Indibacter alkaliphilus LW1. Proteins placed by automatic annotation (unreviewed entries).

Sub-pathway: CDP-diacylglycerol from sn-glycerol 3-phosphate
Step 3 of 3: phosphatidate cytidylyltransferase (EC 2.7.7.41). Genes: A33Q_2289 (S2DC81)
  a 1,2-diacyl-sn-glycero-3-phosphate + CTP + H(+) = a CDP-1,2-diacyl-sn-glycerol + diphosphate [RHEA:16229]

Pathway: CDP-diacylglycerol biosynthesis (phospholipid metabolism) in Indibacter alkaliphilus LW1.
